A KEGG organism pathway
Organism: Skermania pinensis (Prokaryotes > Bacteria > Actinomycetota > Skermania)
Derived from the reference map by orthology, which does not show that the pathway is active here.

## Genes
mfd (KV203_14425): transcription-repair coupling factor [K03723; EC 5.6.2.4]
uvrA (KV203_11275): excinuclease ABC subunit UvrA [K03701]
uvrB (KV203_11335): excinuclease ABC subunit B [K03702]
uvrC (KV203_10475): excinuclease ABC subunit UvrC [K03703]
KV203_13110: ATP-dependent DNA helicase UvrD2 [K03657; EC 5.6.2.4]
KV203_13130: ATP-dependent helicase [K03657; EC 5.6.2.4]
pcrA (KV203_15255): DNA helicase PcrA [K03657; EC 5.6.2.4]
polA (KV203_11410): DNA polymerase I [K02335; EC 2.7.7.7]
ligA (KV203_12530): NAD-dependent DNA ligase LigA [K01972; EC 6.5.1.2]
KV203_16370: DEAD/DEAH box helicase [K10843; EC 5.6.2.4]

This pathway is Nucleotide excision repair - Skermania pinensis.
KEGG pathway spin03420
Class: Genetic Information Processing > Replication and repair
